A KEGG organism pathway
Organism: Aspergillus nidulans (Eukaryotes > Fungi > Ascomycetes > Eurotiomycetes)
The steps and any description are KEGG's general ones. This genome's genes are matched to them by orthology.

Reaction sequence 1
Step 1: Nitrate => Nitrite. Nitrite + NAD+ + H2O <=> Nitrate + NADH + H+ (R00794, EC 1.7.1.1, 1.7.1.2). Catalysed by nitrate reductase (NAD(P)H): ANIA_08449, niaD (ANIA_01006). Alternatively: Nitrite + NADP+ + H2O <=> Nitrate + NADPH + H+ (R00796, EC 1.7.1.2, 1.7.1.3). Catalysed by nitrate reductase (NAD(P)H): ANIA_08449, niaD.
Step 2: Nitrite => Ammonia. Ammonia + 3 NAD+ + 2 H2O <=> Nitrite + 3 NADH + 3 H+ (R00787, EC 1.7.1.4). Catalysed by nitrite reductase (NAD(P)H): niiA (ANIA_01007). Alternatively: Ammonia + 3 NADP+ + 2 H2O <=> Nitrite + 3 NADPH + 3 H+ (R00789, EC 1.7.1.4). Catalysed by nitrite reductase (NAD(P)H): niiA.

Further reactions
  Ammonia => L-Glutamine. ATP + L-Glutamate + Ammonia <=> ADP + Orthophosphate + L-Glutamine (R00253, EC 6.3.1.2). Catalysed by glutamine synthetase: ANIA_04159, ANIA_06654.
  L-Glutamate <=> Ammonia. L-Glutamate + NAD+ + H2O <=> 2-Oxoglutarate + Ammonia + NADH + H+ (R00243, EC 1.4.1.2). Catalysed by glutamate dehydrogenase: ANIA_07451.
  L-Glutamate <=> Ammonia. L-Glutamate + NADP+ + H2O <=> 2-Oxoglutarate + Ammonia + NADPH + H+ (R00248, EC 1.4.1.4). Catalysed by glutamate dehydrogenase (NADP+): ANIA_04376.
  L-Glutamine => L-Glutamate. 2 L-Glutamate + NAD+ <=> L-Glutamine + 2-Oxoglutarate + NADH + H+ (R00093, EC 1.4.1.14). Catalysed by glutamate synthase (NADH): ANIA_05134.
  CO2 => HCO3-. HCO3- + H+ <=> CO2 + H2O (R10092, EC 4.2.1.1). Catalysed by carbonic anhydrase: ANIA_01805, ANIA_05611.
  HCO3- + Cyanate => Carbamate. Cyanate + H+ + HCO3- <=> CO2 + Carbamate (R03546, EC 4.2.1.104). Catalysed by cyanate lyase: ANIA_07331.
  2-Nitropropane => Nitrite. Ethylnitronate + Oxygen + Reduced FMN <=> Acetaldehyde + Nitrite + FMN + H2O (R00025, EC 1.13.12.16). Catalysed by nitronate monooxygenase: ANIA_04268, ANIA_04120.
  Formamide => Ammonia + Formate. Formamide + H2O <=> Formate + Ammonia (R00524, EC 3.5.1.49). Catalysed by formamidase: ANIA_04577.
  Nitrile => Ammonia. Nitrile + 2 H2O <=> Carboxylate + Ammonia (R00540, EC 3.5.5.1). Catalysed by nitrilase: ANIA_07367, ANIA_06812.
  Nitroalkane => Nitrite. Nitroalkane + H2O + Oxygen <=> Aldehyde + Nitrite + Hydrogen peroxide (R10388, EC 1.7.3.1). Catalysed by nitroalkane oxidase: ANIA_09162.
  Nitroalkane => Nitrite. Nitroalkane + H2O + Oxygen <=> Ketone + Nitrite + Hydrogen peroxide (R10389, EC 1.7.3.1). Catalysed by nitroalkane oxidase: ANIA_09162.

Other genes on the map
  ANIA_00399: protein nrtB [K02575]
  crnA (ANIA_01008): nitrate transporter crnA [K02575]

This pathway is Nitrogen metabolism - Aspergillus nidulans.
KEGG pathway ani00910
Class: Metabolism > Energy metabolism

Modules complete in this genome
  Assimilatory nitrate reduction, nitrate => ammonia (M00531)
